Reactions with no subsystem in Lachnoclostridium sp. UBA2905 (metagenomic species pangenome msp_0829) (part 2 of 2)
Subsystem of Gut microbiome atlas model msp_0829, a genome-scale metabolic model of Lachnoclostridium sp. UBA2905 (metagenomic species pangenome msp_0829). It holds 364 reactions.

182. rxn03282, EC 1.1.1.1
   NAD + 5beta-Cholestane-3alpha,7alpha,26-triol <=> NADH + H+ + 3alpha,7alpha-Dihydroxy-5beta-cholestan-26-al  (cytosol)

183. Bilirubin beta-diglucuronide glucuronosohydrolase, EC 3.2.1.31
   2 H2O + 4 H+ + Bilirubin-bisglucuronoside => 2 Glucuronate + D-Urobilinogen  (cytosol)

184. Undecaprenyl-diphospho-N-acetylmuramoyl-(N-acetylglucosamine)-, EC 6.3.1.2
   ATP + NH3 + Undecaprenyl-diphospho-N-acetylmuramoyl--N-acetylglucosamine-L-ala-D-glu-meso-2-6-diaminopimeloyl-D-ala-D-ala => ADP + Phosphate + H+ + Undecaprenyl-diphospho-N-acetylmuramoyl-(N-acetylglucosamine)-L-alanyl-D-glutaminyl-meso-2,6-diaminopimeloyl-D-alanyl-D-alanine  (cytosol)

185. Gal-beta1->3GalNAc-beta1->4Gal-beta1->4Glc-beta1->1'Cer, EC 3.2.1.23
   H2O + GA1 => Galactose + GA2  (cytosol)

186. beta-D-Galactosyl-1,4-beta-D-glucosylceramide, EC 3.2.1.52
   H2O + GA2 => N-Acetyl-D-chondrosamine + LacCer  (cytosol)

187. rxn03548, EC 1.1.1.1
   trans-3-Chloro-2-propene-1-ol => 2 H+ + 3-Chloroallyl aldehyde  (cytosol)

188. rxn03549, EC 1.1.1.1
   cis-3-Chloro-2-propene-1-ol => 2 H+ + 3-Chloroallyl aldehyde  (cytosol)

189. trans-hexaprenyltranstransferase, EC 2.5.1.30
   Isopentenyldiphosphate + all-trans-Hexaprenyl diphosphate => PPi + all-trans-Heptaprenyl diphosphate  (cytosol)

190. UDPMurAc(oyl-L-Ala-D-gamma-Glu-L-Lys-D-Ala-D-Ala):undecaprenyl-, EC 2.7.8.13
   Undecaprenylphosphate + UDP-N-acetylmuramoyl-L-alanyl-D-glutamyl-L-lysyl-D-alanyl-D-alanine <=> UMP + N-acetylmuramoyl-L-alanyl-D-glutamyl-L-lysyl-D-alanyl-D-alanine-diphosphoundecaprenol  (cytosol)

191. UDP-N-acetylglucosamine-N-acetylmuramyl-(pentapeptide)pyrophosphoryl-undecaprenol N-acetylglucosamine transferase, EC 2.4.1.227
   UDP-N-acetylglucosamine + N-acetylmuramoyl-L-alanyl-D-glutamyl-L-lysyl-D-alanyl-D-alanine-diphosphoundecaprenol <=> UDP + Undecaprenyl-diphospho-N-acetylmuramoyl-(N-acetylglucosamine)-L-alanyl-D-glutamyl-L-lysyl-D-alanyl-D-alanine  (cytosol)

192. Undecaprenyl-diphospho-N-acetylmuramoyl-(N-acetylglucosamine)-, EC 6.3.1.2
   ATP + NH3 + Undecaprenyl-diphospho-N-acetylmuramoyl-(N-acetylglucosamine)-L-alanyl-D-glutamyl-L-lysyl-D-alanyl-D-alanine => ADP + Phosphate + H+ + Undecaprenyl-diphospho-N-acetylmuramoyl-(N-acetylglucosamine)-L-alanyl-D-glutaminyl-L-lysyl-D-alanyl-D-alanine  (cytosol)

193. di-trans,poly-cis-decaprenyl-diphosphate:isopentenyl-diphosphate, EC 2.5.1.31
   Isopentenyldiphosphate + all trans Decaprenyl diphosphate => PPi + Bactoprenyl diphosphate  (cytosol)

194. murein polymerizing transglycosylase 2 (three linked units)
   Undecaprenyl-diphospho-N-acetylmuramoyl--N-acetylglucosamine-L-ala-D-glu-meso-2-6-diaminopimeloyl-D-ala-D-ala + two linked disacharide pentapeptide murein units (uncrosslinked, middle of chain) <=> Bactoprenyl diphosphate + three linked disacharide pentapeptide murein units (uncrosslinked, middle of chain)  (cytosol)

195. murein crosslinking transpeptidase 1A:(A2pm->D-ala) (periplasm)
   three linked disacharide pentapeptide murein units (uncrosslinked, middle of chain) <=> 2 D-Alanine + three disacharide linked murein units (pentapeptide crosslinked tetrapeptide (A2pm->D-ala) tetrapeptide corsslinked tetrapeptide (A2pm->D-ala)) (middle of chain)  (cytosol)

196. murein D,D-carboxypeptidase (murein5px4p) (periplasm), EC 3.4.16.4
   H2O + two disacharide linked murein units, pentapeptide crosslinked tetrapeptide (A2pm->D-ala) (middle of chain) <=> D-Alanine + two disacharide linked murein units, tetrapeptide corsslinked tetrapeptide (A2pm->D-ala) (middle of chain)  (cytosol)

197. murein D,D-carboxypeptidase (murein5px4px4p) (periplasm), EC 3.4.16.4
   H2O + three disacharide linked murein units (pentapeptide crosslinked tetrapeptide (A2pm->D-ala) tetrapeptide corsslinked tetrapeptide (A2pm->D-ala)) (middle of chain) <=> D-Alanine + three disacharide linked murein units (tetrapeptide crosslinked tetrapeptide (A2pm->D-ala) & tetrapeptide corsslinked tetrapeptide (A2pm->D-ala)) (middle of chain)  (cytosol)

198. murein D,D-carboxypeptidase (murein5p5p) (periplasm), EC 3.4.16.4
   H2O + two linked disacharide pentapeptide murein units (uncrosslinked, middle of chain) <=> D-Alanine + two linked disacharide pentapeptide and tetrapeptide murein units (uncrosslinked, middle of chain)  (cytosol)

199. murein D,D-carboxypeptidase (murein5p4p) (periplasm), EC 3.4.16.4
   H2O + two linked disacharide pentapeptide and tetrapeptide murein units (uncrosslinked, middle of chain) <=> D-Alanine + two linked disacharide tetrapeptide murein units (uncrosslinked, middle of chain)  (cytosol)

200. murein D,D-carboxypeptidase (murein5p3p) (periplasm), EC 3.4.16.4
   H2O + two linked disacharide pentapeptide and tripeptide murein units (uncrosslinked, middle of chain) <=> D-Alanine + two linked disacharide tetrapeptide and tripeptide murein units (uncrosslinked, middle of chain)  (cytosol)

201. murein L,D-carboxypeptidase (murein4p4p) (periplasm), EC 3.4.17.13
   H2O + two linked disacharide tetrapeptide murein units (uncrosslinked, middle of chain) <=> D-Alanine + two linked disacharide tetrapeptide and tripeptide murein units (uncrosslinked, middle of chain)  (cytosol)

202. murein L,D-carboxypeptidase (murein4p3p) (periplasm), EC 3.4.17.13
   H2O + two linked disacharide tetrapeptide and tripeptide murein units (uncrosslinked, middle of chain) <=> D-Alanine + two linked disacharide tripeptide murein units (uncrosslinked, middle of chain)  (cytosol)

203. murein D,D-endopeptidase (murein5px4p) (periplasm)
   H2O + two disacharide linked murein units, pentapeptide crosslinked tetrapeptide (A2pm->D-ala) (middle of chain) <=> two linked disacharide pentapeptide and tetrapeptide murein units (uncrosslinked, middle of chain)  (cytosol)

204. 5'-ribonucleotide phosphohydrolase, EC 3.1.3.5
   H2O + 5'-Ribonucleotide => Phosphate + H+ + Ribonucleoside  (cytosol)

205. FACOAL140(ISO), EC 6.2.1.3
   ATP + CoA + H+ + fa1 => PPi + AMP + fa1coa  (cytosol)

206. FACOAL150(anteiso), EC 6.2.1.3
   ATP + CoA + H+ + fa4 => PPi + AMP + fa4coa  (cytosol)

207. FACOAL150(ISO), EC 6.2.1.3
   ATP + CoA + H+ + fa3 => PPi + AMP + fa3coa  (cytosol)

208. FACOAL160(ISO), EC 6.2.1.3
   ATP + CoA + H+ + fa6 => PPi + AMP + fa6coa  (cytosol)

209. FACOAL170(anteiso), EC 6.2.1.3
   ATP + CoA + H+ + fa12 => PPi + AMP + fa12coa  (cytosol)

210. FACOAL170(ISO), EC 6.2.1.3
   ATP + CoA + H+ + fa11 => PPi + AMP + fa11coa  (cytosol)

211. rxn05778, EC 1.4.1.1, 1.4.1.2, 1.4.1.3, 1.4.1.4, 1.4.1.5, 1.4.1.7, 1.4.1.8, 1.4.1.9, 1.4.1.10, 1.4.1.12, 1.4.1.15, 1.4.1.19, 1.4.1.20
   NADH + NH3 + 2-Oxo acid => H2O + NAD + alpha-Amino acid  (cytosol)

212. rxn05779, EC 1.4.1.1, 1.4.1.2, 1.4.1.3, 1.4.1.4, 1.4.1.5, 1.4.1.7, 1.4.1.8, 1.4.1.9, 1.4.1.10, 1.4.1.12, 1.4.1.15, 1.4.1.19, 1.4.1.20
   NADPH + NH3 + 2-Oxo acid => H2O + NADP + alpha-Amino acid  (cytosol)

213. Secondary_alcohol:NAD+ oxidoreductase, EC 1.1.1.1
   NADH + H+ + Ketone => NAD + Secondary alcohol  (cytosol)

214. primary_alcohol:NADP+ oxidoreductase, EC 1.1.1.2, 1.1.1.71
   NADPH + H+ + RCHO => NADP + 1-Alcohol  (cytosol)

215. Dethiobiotin:sulfur sulfurtransferase, EC 2.8.1.6
   2 S-Adenosyl-L-methionine + S + Dethiobiotin => 2 L-Methionine + BIOT + 2 5'-Deoxyadenosine  (cytosol)

216. Formate acetyltransferase-glycine, EC 1.97.1.4
   S-Adenosyl-L-methionine + Dihydroflavodoxin + [Formate C-acetyltransferase]-glycine <=> L-Methionine + 5'-Deoxyadenosine + Flavodoxin semiquinone + [Formate C-acetyltransferase]-glycin-2-yl radical  (cytosol)

217. L-methionine:thioredoxin-disulfide S-oxidoreductase, EC 1.8.4.11, 1.8.4.13
   H2O + L-Methionine + trdox <=> trdrd + L-Methionine (S)-S-oxide  (cytosol)

218. cysteine synthase (Thiosulfate), EC 4.2.99.8, 2.5.1.47, 2.5.1.49
   H2S2O3 + O-Acetyl-L-serine + trdrd => Acetate + Sulfite + L-Cysteine + trdox  (cytosol)

219. peptide-L-methionine:thioredoxin-disulfide S-oxidoreductase, EC 1.8.4.11
   H2O + trdox + Peptide-L-methionine <=> trdrd + Peptide-L-methionine (S)-S-oxide  (cytosol)

220. 2'-Deoxyribonucleoside triphosphate:oxydized-thioredoxin, EC 1.17.4.2
   Ribonucleoside triphosphate + trdrd => H2O + 2'-Deoxyribonucleoside triphosphate + trdox  (cytosol)

221. L-methionine:thioredoxin-disulfide S-oxidoreductase [L-methionine, EC 1.8.4.14
   H2O + L-Methionine + trdox <=> trdrd + L-Methionine (R)-S-oxide  (cytosol)

222. L-Histidinal:NAD+ oxidoreductase, EC 1.1.1.23
   2 NADH + H+ + L-Histidine => H2O + 2 NAD + L-Histidinal  (cytosol)

223. acyl-[acyl-carrier-protein]:NAD+ oxidoreductase, EC 1.3.1.9
   NADH + H+ + trans-2,3-Dehydroacyl-[acyl-carrier protein] => NAD + Acyl-[acyl-carrier protein]  (cytosol)

224. NADH:ubiquinone oxidoreductase, EC 1.6.5.3
   NADH + H+ + Q => NAD + QH2  (cytosol)

225. rxn06285, EC 2.1.1.72
   S-Adenosyl-L-methionine + DNA adenine => S-Adenosyl-homocysteine + H+ + DNA 6-methylaminopurine  (cytosol)

226. tRNA-uridine uracilmutase, EC 5.4.99.12
   tRNA uridine => tRNA pseudouridine  (cytosol)

227. alpha-L-fucoside fucohydrolase, EC 3.2.1.51
   H2O + alpha-L-Fucoside => Alcohol + L-Fucose  (cytosol)

228. 5,10-Methylenetetrahydrofolate:tRNA-UpsiC, EC 2.1.1.74
   5-10-Methylenetetrahydrofolate + FADH2 + tRNA UpsiC => FAD + Tetrahydrofolate + tRNA TpsiC  (cytosol)

229. tRNA-guanine:queuine tRNA-ribosyltransferase, EC 2.4.2.29
   Base Q + tRNA guanine => H+ + Guanine + tRNA queuine  (cytosol)

230. (S)-2-haloacid halidohydrolase, EC 3.8.1.2, 3.8.1.10
   H2O + (S)-2-Haloacid <=> 2 H+ + Halide + (R)-2-Hydroxyacid  (cytosol)

231. NADH:protein-disulfide oxidoreductase, EC 1.8.1.8
   NAD + Protein dithiol => NADH + H+ + Protein disulfide  (cytosol)

232. NADPH:protein-disulfide oxidoreductase, EC 1.8.1.8
   NADP + Protein dithiol <=> NADPH + H+ + Protein disulfide  (cytosol)

233. S-(2-Hydroxyacyl)glutathione hydrolase, EC 3.1.2.6
   H2O + S-(2-Hydroxyacyl)glutathione => GSH + 2-Hydroxy carboxylate  (cytosol)

234. arsenate reductase, EC 1.20.4.1
   2 GSH + 2 H+ + Arsenate <=> H2O + Oxidized glutathione + Arsenite  (cytosol)

235. (5-Glutamyl)-peptide:amino-acid 5-glutamyltransferase, EC 2.3.2.2
   H+ + Amino acid + (5-L-Glutamyl)-peptide <=> Peptide + 5-L-Glutamyl amino acid  (cytosol)

236. (5-Glutamyl)-peptide:amino-acid 5-glutamyltransferase, EC 2.3.2.2
   H+ + Se-Methylselenocysteine + (5-L-Glutamyl)-peptide <=> 5-L-Glutamyl-Se-methylselenocysteine + Peptide  (cytosol)

237. Aminoacyl-tRNA aminoacylhydrolase, EC 3.1.1.29
   H2O + N-Substituted aminoacyl-tRNA => H+ + tRNA + N-Substituted amino acid  (cytosol)

238. Digalactosyl-diacylglycerol galactohydrolase, EC 3.2.1.22
   H2O + DGDG => Galactose + MGDG  (cytosol)

239. D-Galactosyl-N-acetyl-D-galactosaminyl-(N-acetylneuraminyl)-D-, EC 3.2.1.23
   H2O + GM1 => Galactose + GM2  (cytosol)

240. Cyanoglycoside glucohydrolase, EC 3.2.1.21
   H2O + Cyanoglycoside => D-Glucose + Cyanohydrin  (cytosol)

241. rxn06889, EC 1.1.1.1
   cis-3-Chloro-2-propene-1-ol => 2 H+ + cis-3-Chloroallyl aldehyde  (cytosol)

242. Formyl-L-methionyl peptide amidohydrolase, EC 3.5.1.88
   H2O + Formyl-L-methionyl peptide <=> Formate + H+ + Methionyl peptide  (cytosol)

243. rubredoxin:superoxide oxidoreductase, EC 1.15.1.2
   2 H+ + O2- + Reduced rubredoxin <=> H2O2 + Oxidized rubredoxin  (cytosol)

244. rxn07056, EC 3.5.1.1, 3.5.1.2, 3.5.1.3, 3.5.1.4, 3.5.1.5, 3.5.1.6, 3.5.1.12, 3.5.1.19, 3.5.1.20, 3.5.1.29, 3.5.1.30, 3.5.1.35, 3.5.1.38, 3.5.1.42, 3.5.1.43, 3.5.1.44
   H2O + Amide => NH3 + Carboxylic acid  (cytosol)

245. rxn07846, EC 4.6.1.-
   2 GTP <=> 2 PPi + cdiGMP  (cytosol)

246. 3-oxoacyl-[acyl-carrier-protein] reductase (n-C12:1), EC 1.1.1.100
   NADPH + H+ + 3-oxo-cis-dodec-5-enoyl-[acyl-carrier protein] => NADP + (R)-3-hydroxy-cis-dodec-5-enoyl-[acyl-carrier protein]  (cytosol)

247. 3-oxoacyl-[acyl-carrier-protein] reductase (n-C14:1), EC 1.1.1.100
   NADPH + H+ + 3-oxo-cis-myristol-7-eoyl-[acyl-carrier protein] => NADP + (R)-3-hydroxy-cis-myristol-7-eoyl-[acyl-carrier protein]  (cytosol)

248. 3-oxoacyl-[acyl-carrier-protein] reductase (n-C16:1), EC 1.1.1.100
   NADPH + H+ + 3-oxo-cis-palm-9-eoyl-[acyl-carrier protein] => NADP + (R)-3-hydroxy-cis-palm-9-eoyl-[acyl-carrier protein]  (cytosol)

249. 3-oxoacyl-[acyl-carrier-protein] reductase (n-C18:0), EC 1.1.1.100
   NADPH + H+ + 3-Oxooctadecanoyl-[acyl-carrier protein] => NADP + R-3-Hydroxyoctadecanoyl-acyl-carrierprotein-  (cytosol)

250. 3-oxoacyl-[acyl-carrier-protein] reductase (n-C18:1), EC 1.1.1.100
   NADPH + H+ + 3-oxo-cis-vacc-11-enoyl-[acyl-carrier protein] => NADP + (R)-3-hydroxy-cis-vacc-11-enoyl-[acyl-carrier protein]  (cytosol)

251. 3-oxoacyl-[acyl-carrier-protein] reductase (n-C4:0), EC 1.1.1.100
   NADPH + H+ + Acetoacetyl-ACP => NADP + (R)-3-Hydroxyacyl-[acyl-carrier protein]  (cytosol)

252. N-acetyl-D-galactosamine 1-phosphatase (periplasm), EC 3.1.3.10
   H2O + N-Acetyl-D-galactosamine 1-phosphate => Phosphate + H+ + N-Acetyl-D-chondrosamine  (cytosol)

253. N-acetyl-D-glucosamine 1-phosphatase (periplasm), EC 3.1.3.10
   H2O + N-Acetyl-D-glucosamine1-phosphate => Phosphate + H+ + N-Acetyl-D-glucosamine  (cytosol)

254. Biotin synthase, EC 2.8.1.6
   S-Adenosyl-L-methionine + S + Dethiobiotin => L-Methionine + H+ + BIOT + 5'-Deoxyadenosine  (cytosol)

255. diacylglycerol kinase (n-C12:0), EC 2.7.1.107
   ATP + 1,2-Diacyl-sn-glycerol didodecanoyl => ADP + 1,2-didodecanoyl-sn-glycerol 3-phosphate  (cytosol)

256. diacylglycerol kinase (n-C14:0), EC 2.7.1.107
   ATP + 1,2-Diacyl-sn-glycerol ditetradecanoyl => ADP + 1,2-ditetradecanoyl-sn-glycerol 3-phosphate  (cytosol)

257. diacylglycerol kinase (n-C14:1), EC 2.7.1.107
   ATP + 1,2-Diacyl-sn-glycerol ditetradec-7-enoyl => ADP + 1,2-ditetradec-7-enoyl-sn-glycerol 3-phosphate  (cytosol)

258. diacylglycerol kinase (n-C16:0), EC 2.7.1.107
   ATP + 1,2-Diacyl-sn-glycerol dihexadecanoyl => ADP + 1,2-dihexadecanoyl-sn-glycerol 3-phosphate  (cytosol)

259. diacylglycerol kinase (n-C16:1), EC 2.7.1.107
   ATP + 1,2-Diacyl-sn-glycerol dihexadec-9-enoyl => ADP + 1,2-dihexadec-9-enoyl-sn-glycerol 3-phosphate  (cytosol)

260. diacylglycerol kinase (n-C18:0), EC 2.7.1.107
   ATP + 1,2-Diacyl-sn-glycerol dioctadecanoyl => ADP + 1,2-dioctadecanoyl-sn-glycerol 3-phosphate  (cytosol)

261. diacylglycerol kinase (n-C18:1), EC 2.7.1.107
   ATP + 1,2-Diacyl-sn-glycerol dioctadec-11-enoyl => ADP + 1,2-dioctadec-11-enoyl-sn-glycerol 3-phosphate  (cytosol)

262. enoyl-[acyl-carrier-protein] reductase (NADH) (n-C12:1), EC 1.3.1.9
   NADH + H+ + trans-3-cis-5-dodecenoyl-[acyl-carrier protein] => NAD + cis-dodec-5-enoyl-[acyl-carrier protein]  (cytosol)

263. enoyl-[acyl-carrier-protein] reductase (NADH) (n-C14:1), EC 1.3.1.9
   NADH + H+ + trans-3-cis-7-myristoleoyl-[acyl-carrier protein] => NAD + Tetradecenoyl-ACP  (cytosol)

264. enoyl-[acyl-carrier-protein] reductase (NADH) (n-C16:1), EC 1.3.1.9
   NADH + H+ + trans-3-cis-9-palmitoleoyl-[acyl-carrier protein] => NAD + Hexadecenoyl-ACP  (cytosol)

265. enoyl-[acyl-carrier-protein] reductase (NADH) (n-C18:0), EC 1.3.1.9
   NADH + H+ + trans-octadec-2-enoyl-[acyl-carrier protein] => NAD + Octadecanoyl-ACP  (cytosol)

266. enoyl-[acyl-carrier-protein] reductase (NADH) (n-C18:1), EC 1.3.1.9
   NADH + H+ + trans-3-cis-11-vacceoyl-[acyl-carrier protein] => NAD + Octadecenoyl-ACP  (cytosol)

267. fatty-acid-CoA ligase (decanoate transport via vectoral Co-A coupling), EC 6.2.1.3
   ATP + CoA + H+ + Decanoate => PPi + AMP + Decanoyl-CoA  (cytosol)

268. fatty-acid-CoA ligase (dodecanoate transport via vectoral Co-A coupling), EC 6.2.1.3
   ATP + CoA + H+ + ddca => PPi + AMP + Lauroyl-CoA  (cytosol)

269. fatty-acid-CoA ligase (tetradecenoate transport via vectoral Co-A coupling), EC 6.2.1.3
   ATP + CoA + H+ + tetradecenoate => PPi + AMP + Tetradecenoyl-CoA  (cytosol)

270. fatty-acid-CoA ligase (hexadecenoate transport via vectoral Co-A coupling), EC 6.2.1.3
   ATP + CoA + H+ + hexadecenoate => PPi + AMP + Hexadecenoyl-CoA  (cytosol)

271. fatty-acid-CoA ligase (octadecanoate transport via vectoral Co-A coupling), EC 6.2.1.3
   ATP + CoA + H+ + ocdca => PPi + AMP + strcoa  (cytosol)

272. fatty-acid-CoA ligase (octadecenoate transport via vectoral Co-A coupling), EC 6.2.1.3
   ATP + CoA + H+ + octadecenoate => PPi + AMP + Octadecenoyl-CoA  (cytosol)

273. fatty-acid-CoA ligase (hexanoate transport via vectoral Co-A coupling), EC 6.2.1.3
   ATP + CoA + H+ + Hexanoate => PPi + AMP + Hexanoyl-CoA  (cytosol)

274. fatty-acid-CoA ligase (octanoate transport via vectoral Co-A coupling), EC 6.2.1.3
   ATP + CoA + H+ + octanoate => PPi + AMP + Octanoyl-CoA  (cytosol)

275. D-galactose 1-phosphatase, EC 3.1.3.10
   H2O + D-Galactose 1-phosphate => Phosphate + H+ + Galactose  (cytosol)

276. Glycerophosphodiester phosphodiesterase (Glycerophosphoserine), EC 3.1.4.46
   H2O + Glycerophosphoserine => L-Serine + Glycerol-3-phosphate  (cytosol)

277. Phosphatidylserine syntase (Ecoli), EC 2.7.8.8
   L-Serine + CDP-diacylglycerol => CMP + phosphatidylserine (Ecoli)  (cytosol)

278. Phosphatidylserine decarboxylase (Ecoli), EC 4.1.1.65
   H+ + phosphatidylserine (Ecoli) => CO2 + Phosphatidylethanolamine (Ecoli)  (cytosol)

279. Glycerophosphodiester phosphodiesterase (Glycerophosphoglycerol), EC 3.1.4.46
   H2O + Glycerophosphoglycerol => Glycerol-3-phosphate + Glycerol  (cytosol)

280. Lysyl-tRNA synthetase, EC 6.1.1.6
   ATP + L-Lysine + H+ + tRNA(Lys) => PPi + AMP + L-Lysine-tRNA (Lys)  (cytosol)

281. murein L,D-carboxypeptidase (murein5px4p) (periplasm), EC 3.4.17.13
   H2O + two disacharide linked murein units, pentapeptide crosslinked tetrapeptide (A2pm->D-ala) (middle of chain) <=> Ala-Ala + two disacharide linked murein units, tripeptide crosslinked tetrapeptide (A2pm->D-ala) (middle of chain)  (cytosol)

282. murein L,D-carboxypeptidase (murein5p5p) (periplasm), EC 3.4.17.13
   H2O + two linked disacharide pentapeptide murein units (uncrosslinked, middle of chain) <=> Ala-Ala + two linked disacharide pentapeptide and tripeptide murein units (uncrosslinked, middle of chain)  (cytosol)

283. murein L,D-carboxypeptidase (murein5px3p) (periplasm), EC 3.4.17.13
   H2O + two disacharide linked murein units, pentapeptide corsslinked tripeptide (A2pm->A2pm) (middle of chain) <=> Ala-Ala + two disacharide linked murein units, tripeptide crosslinked tripeptide (A2pm->A2pm) (middle of chain)  (cytosol)

284. 5'-nucleotidase (dIMP), EC 3.1.3.5
   H2O + dIMP => Phosphate + H+ + Deoxyinosine  (cytosol)

285. Nucleoside triphosphate tripolyhydrolase, EC 3.1.5.1
   H2O + GTP => H+ + Guanosine + Triphosphate  (cytosol)

286. polyphosphate kinase, EC 2.7.4.1
   ATP + Phosphate + H+ <=> ADP + PPi  (cytosol)

287. Sulfate adenyltransferase, EC 2.7.7.4
   H2O + ATP + GTP + Sulfate => Phosphate + PPi + GDP + APS  (cytosol)

288. 1,4-alpha-glucan branching enzyme, EC 2.4.1.18
   Amylose <=> Glycogen  (cytosol)

289. cpd00155 phosphorylase, EC 2.4.1.1
   Phosphate + H+ + Glycogen <=> Glucose-1-phosphate + glycogen(n-1)  (cytosol)

290. glycogen phosphorylase, EC 2.4.1.1
   Phosphate + H+ + branching glycogen <=> Glucose-1-phosphate + glycogen(n-1)branch  (cytosol)

291. glycogen synthase (ADPGlc), EC 2.4.1.21
   ADPglucose + glycogen(n-1) <=> ADP + Glycogen  (cytosol)

292. 1,4-alpha-glucan branching enzyme (glycogen -> bglycogen), EC 2.4.1.18
   Glycogen <=> branching glycogen  (cytosol)

293. glutamate-5-semialdehyde dehydrogenase, EC 1.2.1.41
   NADH + L-Glutamyl 5-phosphate <=> NAD + Phosphate + L-Glutamate5-semialdehyde  (cytosol)

294. fatty-acid--CoA ligase (n-C26:0), peroxisomal, EC 6.2.1.3
   ATP + CoA + H+ + hexacosanoate => PPi + AMP + Hexacosanoyl-CoA  (cytosol)

295. fatty-acid--CoA ligase (n-C24:0), peroxisomal, EC 6.2.1.3
   ATP + CoA + H+ + tetracosanoate => PPi + AMP + Lignoceroyl-CoA  (cytosol)

296. fatty-acid--CoA ligase (octadecynoate), EC 6.2.1.3
   ATP + CoA + H+ + octadecynoate => PPi + AMP + Octadecynoyl-CoA  (cytosol)

297. biotin synthase, EC 2.8.1.6
   S + Dethiobiotin => 2 H+ + BIOT  (cytosol)

298. 3',5'-cyclic-nucleotide phosphodiesterase, EC 3.1.4.17
   H2O + 3',5'-Cyclic CMP => CMP  (cytosol)

299. 3',5'-cyclic-nucleotide phosphodiesterase, EC 3.1.4.17
   H2O + 3',5'-Cyclic IMP => IMP  (cytosol)

300. 4-amino-5-hydroxymethyl-2-methylpyrimidine synthetase
   AIR => Phosphate + Glycolaldehyde + Toxopyrimidine  (cytosol)

301. dihydroxy-acid dehydratase (2,3-dihydroxy-3-methylpentanoate), EC 4.2.1.9
   2,3-Dihydroxy-3-methylvalerate => H2O + (R)-2-Oxo-3-methylpentanoate  (cytosol)

302. alpha-amylase, EC 3.2.1.1
   Starch <=> Dextrin  (cytosol)

303. alpha-N-arabinofuranosidase, EC 3.2.1.55
   2 H2O + Arabinan <=> 3 L-Arabinose  (cytosol)

304. xylan 1,4-beta-xylosidase, EC 3.2.1.37
   H2O + 1,4-beta-D-Xylan <=> Xylose  (cytosol)

305. fatty-acid--CoA ligase (Iso-C16:1), EC 6.2.1.3
   ATP + CoA + Fatty acid (Iso-C16:1) => PPi + AMP + Iso-C16:1 CoA  (cytosol)

306. fatty-acid--CoA ligase (anteiso-C17:1), EC 6.2.1.3
   ATP + CoA + Fatty acid (Anteiso-C17:1) => PPi + AMP + Anteiso-C17:1 CoA  (cytosol)

307. fatty-acid--CoA ligase (Iso-C17:1), EC 6.2.1.3
   ATP + CoA + Fatty acid (Iso-C17:1) => PPi + AMP + Iso-C17:1 CoA  (cytosol)

308. dCMP deaminase (CMP), EC 3.5.4.12
   H2O + CMP + H+ => NH3 + UMP  (cytosol)

309. NAD kinase (GTP), EC 2.7.1.23
   NAD + GTP => NADP + GDP  (cytosol)

310. NAD kinase (dGTP), EC 2.7.1.23
   NAD + dGTP => NADP + dGDP  (cytosol)

311. NAD kinase (dTTP), EC 2.7.1.23
   NAD + TTP => NADP + dTDP  (cytosol)

312. cob(I)alamin adenosyltransferase, EC 2.5.1.17
   H2O + ATP + Cbl <=> Phosphate + PPi + Calomide  (cytosol)

313. CDP-glycerol:poly(glycerophosphate) glycerophosphotransferase, EC 2.7.8.12
   45 CDPglycerol + N-Acetyl-beta-D-mannosaminyl-1,4-N-acetyl-D- glucosaminyldiphosphoundecaprenol => 45 CMP + Prenol-45n teichoic acid  (cytosol)

314. isoheptadecanoyl-phosphatidylserine decarboxylase, EC 4.1.1.65
   CO2 + Diisoheptadecanoylphosphatidylethanolamine => 2 H+ + Diisoheptadecanoylphosphatidylserine  (cytosol)

315. anteisoheptadecanoyl-phosphatidylserine decarboxylase, EC 4.1.1.65
   CO2 + Dianteisoheptadecanoylphosphatidylethanolamine => 2 H+ + Dianteisoheptadecanoylphosphatidylserine  (cytosol)

316. isotetradecanoyl-phosphatidylserine decarboxylase, EC 4.1.1.65
   CO2 + Diisotetradecanoylphosphatidylethanolamine => 2 H+ + Diisotetradecanoylphosphatidylserine  (cytosol)

317. isopentadecanoyl-phosphatidylserine decarboxylase, EC 4.1.1.65
   CO2 + Diisopentadecanoylphosphatidylethanolamine => 2 H+ + Diisopentadecanoylphosphatidylserine  (cytosol)

318. anteisopentadecanoyl-phosphatidylserine decarboxylase, EC 4.1.1.65
   CO2 + Dianteisopentadecanoylphosphatidylethanolamine => 2 H+ + Dianteisopentadecanoylphosphatidylserine  (cytosol)

319. isohexadecanoyl-phosphatidylserine decarboxylase, EC 4.1.1.65
   CO2 + Diisohexadecanoylphosphatidylethanolamine => 2 H+ + Diisohexadecanoylphosphatidylserine  (cytosol)

320. isoheptadecanoyl-Diacylglycerol kinase, EC 2.7.1.107
   ATP + 1,2-Diisoheptadecanoyl-sn-glycerol => ADP + 1,2-diisoheptadecanoyl-sn-glycerol 3-phosphate  (cytosol)

321. anteisoheptadecanoyl-Diacylglycerol kinase, EC 2.7.1.107
   ATP + 1,2-Dianteisoheptadecanoyl-sn-glycerol => ADP + 1,2-dianteisoheptadecanoyl-sn-glycerol 3-phosphate  (cytosol)

322. isotetradecanoyl-Diacylglycerol kinase, EC 2.7.1.107
   ATP + 1,2-Diisotetradecanoyl-sn-glycerol => ADP + 1,2-diisotetradecanoyl-sn-glycerol 3-phosphate  (cytosol)

323. isopentadecanoyl-Diacylglycerol kinase, EC 2.7.1.107
   ATP + 1,2-Diisopentadecanoyl-sn-glycerol => ADP + 1,2-diisopentadecanoyl-sn-glycerol 3-phosphate  (cytosol)

324. anteisopentadecanoyl-Diacylglycerol kinase, EC 2.7.1.107
   ATP + 1,2-Dianteisopentadecanoyl-sn-glycerol => ADP + 1,2-dianteisopentadecanoyl-sn-glycerol 3-phosphate  (cytosol)

325. isohexadecanoyl-Diacylglycerol kinase, EC 2.7.1.107
   ATP + 1,2-Diisohexadecanoyl-sn-glycerol => ADP + 1,2-diisohexadecanoyl-sn-glycerol 3-phosphate  (cytosol)

326. palmitoyl-lipoteichoic acid synthesis (n=24), linked, unsubstituted, EC 2.7.8.12
   24 CDPglycerol + Diglucosyl-1,2 dipalmitoylglycerol => 24 CMP + Palmitoyllipoteichoic acid (n=24), linked, unsubstituted  (cytosol)

327. myristoyl-lipoteichoic acid synthesis (n=24), linked, unsubstituted, EC 2.7.8.12
   24 CDPglycerol + Diglucosyl-1,2 dimyristoylglycerol => 24 CMP + Myristoyllipoteichoic acid (n=24), linked, unsubstituted  (cytosol)

328. stearoyl-lipoteichoic acid synthesis (n=24), linked, unsubstituted, EC 2.7.8.12
   24 CDPglycerol + Diglucosyl-1,2 distearoylglycerol => 24 CMP + Stearoyllipoteichoic acid (n=24), linked, unsubstituted  (cytosol)

329. isoheptadecanoyl-lipoteichoic acid synthesis (n=24), linked, unsubstituted, EC 2.7.8.12
   24 CDPglycerol + Diglucosyl-1,2 diisoheptadecanoylglycerol => 24 CMP + Isoheptadecanoyllipoteichoic acid (n=24), linked, unsubstituted  (cytosol)

330. anteisoheptadecanoyl-lipoteichoic acid synthesis (n=24), linked, unsubstituted, EC 2.7.8.12
   24 CDPglycerol + Diglucosyl-1,2 dianteisoheptadecanoylglycerol => 24 CMP + Anteisoheptadecanoyllipoteichoic acid (n=24), linked, unsubstituted  (cytosol)

331. isotetradecanoyl-lipoteichoic acid synthesis (n=24), linked, unsubstituted, EC 2.7.8.12
   24 CDPglycerol + Diglucosyl-1,2 diisotetradecanoylglycerol => 24 CMP + Isotetradecanoyllipoteichoic acid (n=24), linked, unsubstituted  (cytosol)

332. isopentadecanoyl-lipoteichoic acid synthesis (n=24), linked, unsubstituted, EC 2.7.8.12
   24 CDPglycerol + Diglucosyl-1,2 diisopentadecanoylglycerol => 24 CMP + Isopentadecanoyllipoteichoic acid (n=24), linked, unsubstituted  (cytosol)

333. anteisopentadecanoyl-lipoteichoic acid synthesis (n=24), linked, unsubstituted, EC 2.7.8.12
   24 CDPglycerol + Diglucosyl-1,2 dianteisopentadecanoylglycerol => 24 CMP + Anteisopentadecanoyllipoteichoic acid (n=24), linked, unsubstituted  (cytosol)

334. isohexadecanoyl-lipoteichoic acid synthesis (n=24), linked, unsubstituted, EC 2.7.8.12
   24 CDPglycerol + Diglucosyl-1,2 diisohexadecanoylglycerol => 24 CMP + Isohexadecanoyllipoteichoic acid (n=24), linked, unsubstituted  (cytosol)

335. fatty-acid--CoA ligase (Iso-C14:0), EC 6.2.1.3
   ATP + CoA + H+ + fa1 => PPi + AMP + Iso-C14:0 CoA  (cytosol)

336. fatty-acid--CoA ligase (anteiso-C15:0), EC 6.2.1.3
   ATP + CoA + H+ + fa4 => PPi + AMP + Anteiso-C15:0 CoA  (cytosol)

337. fatty-acid--CoA ligase (Iso-C15:0), EC 6.2.1.3
   ATP + CoA + H+ + fa3 => PPi + AMP + Iso-C15:0 CoA  (cytosol)

338. fatty-acid--CoA ligase (Iso-C16:0), EC 6.2.1.3
   ATP + CoA + H+ + fa6 => PPi + AMP + Iso-C16:0 CoA  (cytosol)

339. fatty-acid--CoA ligase (anteiso-C17:0), EC 6.2.1.3
   ATP + CoA + H+ + fa12 => PPi + AMP + Anteiso-C17:0 CoA  (cytosol)

340. fatty-acid--CoA ligase (Iso-C17:0), EC 6.2.1.3
   ATP + CoA + H+ + fa11 => PPi + AMP + Iso-C17:0 CoA  (cytosol)

341. S-Adenosyl-L-methionine:tRNA (uracil-5-)-methyltransferase, EC 2.1.1.35
   S-Adenosyl-L-methionine + tRNA uridine => S-Adenosyl-homocysteine + H+ + tRNA containing thymine  (cytosol)

342. S-Adenosyl-L-methionine:tRNA (guanine-N1-)-methyltransferase, EC 2.1.1.31
   S-Adenosyl-L-methionine + tRNA guanine => S-Adenosyl-homocysteine + H+ + tRNA containing N1-methylguanine  (cytosol)

343. S-Adenosyl-L-methionine:tRNA (guanine-N7-)-methyltransferase, EC 2.1.1.33
   S-Adenosyl-L-methionine + tRNA guanine => S-Adenosyl-homocysteine + tRNA containing N7-methylguanine  (cytosol)

344. S-Adenosyl-L-methionine:tRNA (uracil-5-)-methyltransferase, EC 2.1.1.35
   S-Adenosyl-L-methionine + tRNA UpsiC => S-Adenosyl-homocysteine + H+ + tRNA TpsiC  (cytosol)

345. ferrochelatase
   Fe2+ + Protoporphyrin <=> Heme + 2 H+  (cytosol)

346. adenine phosphoribosyltransferase, EC 2.4.2.7
   PPi + AICAR <=> PRPP + C04051  (cytosol)

347. 3-Hydroxybutyryl-CoA-hydratase
   H2O + Crotonyl-CoA <=> 3-Hydroxybutyryl-CoA  (cytosol)

348. 3-Hydroxybutyryl-CoA-reductase
   NAD + 3-Hydroxybutyryl-CoA <=> NADH + H+ + Acetoacetyl-CoA  (cytosol)

349. ferredoxin-NADP reductase, EC 1.18.1.2
   NADP + H+ + ferrodoxin (reduced form 4:2) <=> NADPH + ferrodoxin (oxidized form 4:2)  (cytosol)

350. D-lactate dehydrogenase, EC 1.1.2.4
   D-Lactate + Menaquinone 7 => Pyruvate + mql7  (cytosol)

351. D-lactate dehydrogenase, EC 1.1.2.4
   D-Lactate + methylmenaquinone 7 => Pyruvate + methymenaquinol 7  (cytosol)

352. proline oxidase, EC 1.5.1.2
   L-Proline + Ubiquinone-8 => H+ + 1-Pyrroline-5-carboxylate + Ubiquinol-8  (cytosol)

353. Spermidine dehydrogenase
   4-Aminobutanal + 1,3-Propanediamine + FADH2 => H2O + FAD + Spermidine  (cytosol)

354. Peptidoglycan subunit synthesis
   2 Undecaprenyl-diphospho-N-acetylmuramoyl--N-acetylglucosamine-L-ala-D-glu-meso-2-6-diaminopimeloyl-D-ala-D-ala => 2 H+ + 2 Bactoprenyl diphosphate + two linked disacharide pentapeptide murein units (uncrosslinked, middle of chain)  (cytosol)

355. [enzyme]-S-sulfanylcysteine:tRNA-uridine sulfurtransferase(ATP-hydrolysing), EC 2.8.1.4
   ATP + tRNA uridine + C15812 <=> PPi + AMP + C15811 + tRNA containing s2U  (cytosol)

356. AMP,sulfite:(acceptor) oxidoreductase, EC 1.8.99.2
   AMP + Cytochrome c3+ + Selenite => 2 H+ + Cytochrome c2+ + Adenylylselenate  (cytosol)

357. AMP,sulfite:(acceptor) oxidoreductase, EC 1.8.99.2
   2 Cytochrome c2+ + Adenylylselenate => AMP + 2 Cytochrome c3+ + Selenite  (cytosol)

358. ATP:adenylylsulfate 3'-phosphotransferase, EC 2.7.1.25
   ATP + Adenylylselenate <=> ADP + H+ + 3'-Phosphoadenylylselenate  (cytosol)

359. ATP:[protein]-L-tyrosine O-phosphotransferase (receptor-type), EC 2.7.10.1, 2.7.10.2, 2.7.12.1, 2.7.12.2
   ATP + Protein tyrosine => ADP + Protein tyrosine phosphate  (cytosol)

360. Protein-tyrosine-phosphate phosphohydrolase, EC 3.1.3.48
   H2O + Protein tyrosine phosphate => Phosphate + H+ + Protein tyrosine  (cytosol)

361. Alditol:NAD+ 1-oxidoreductase, EC 1.1.1.21
   NADH + H+ + Aldose => NAD + Alditol  (cytosol)

362. Alditol:NADP+ 1-oxidoreductase, EC 1.1.1.21
   NADP + Alditol <=> NADPH + H+ + Aldose  (cytosol)

363. Dolichyl-phosphate-D-mannose:protein O-D-mannosyltransferase, EC 2.4.1.109
   Dolichyl phosphate + O-D-Mannosylprotein => H+ + Protein + Dolichyl phosphate D-mannose  (cytosol)

364. Dolichyl-phosphate-D-mannose:protein O-D-mannosyltransferase, EC 2.4.1.109
   Protein serine + Dolichyl phosphate D-mannose <=> Dolichyl phosphate + O-D-Mannosylprotein  (cytosol)